Organism: Halothiobacillus neapolitanus c2. Proteins placed by automatic annotation (unreviewed entries).

Sub-pathway: GMP from XMP (L-Gln route)
Step 1 of 1: GMP synthase (glutamine-hydrolyzing) (EC 6.3.5.2). Genes: guaA (Hneap_0610, D0KYE0)
  XMP + L-glutamine + ATP + H2O = GMP + L-glutamate + AMP + diphosphate + 2 H(+) [RHEA:11680]

Pathway: GMP biosynthesis (purine metabolism) in Halothiobacillus neapolitanus c2.
